uracil degradation I (reductive)

Organism: Saccharum spontaneum
Source: WildsugarcaneCyc enzyme list, placed on PMN pathways by enzyme name (computationally predicted pathway/genome database)

Identifier: PWY-3982
Synonyms: β-alanine biosynthesis
Pathway class: β Alanine Biosynthesis; Uracil Degradation
Linked pathways: uracil -> pyrimidine deoxyribonucleosides degradation
Evidence in the reference record: computational

Summary (from the reference record of this pathway):
General Information: Pyrimidines can be catabolized through three different pathways. The best characterized is the reductive pathway (this pathway and thymine degradation(reductive)) in which pyrimidines are reduced toβ-amino acids, CO2 and ammonia. The pathway is found in mammals, microorganisms and plants [PMID 13428755, 13416173, 8650301]. The oxidative pathway is only found in a few bacterial species and has not been characterized nearly as well. In it uracil is converted to urea and malonate via barbiturate [PMID 12981104, 14955523]. A third pathway has recently been discovered in E. coli and other bacteria, but has not been characterized yet [PMID 16540542]. β-alanine is a central component of (R)-pantothenate and γ-butyrobetaine biosynthesis. In bacteria the synthesis of β-alanine occurs through the decarboxylation of L-aspartate. This route of biosynthesis however appears to be unique to prokaryotes and absent in eukaryotes. In several plants species as well as mammals β-alanine was shown to be derived from the degradation of uracil [PMID 8650301]. Radiotracer experiments in germinating grains of Triticum sativum and whole plants of Limonium latifolium showed that uracil can be efficiently converted to the β-alanine. Experiments in Arabidopsis plants indicate that pyrimidine degradation may play an important role in re-allocating nitrogen stored in pyrimidines to general nitrogen metabolism pathways under conditions of low nitrogen [PMID 19413687]. In Arabidopsis thaliana: In Arabidopsis thaliana, at least three different enzymes have been linked to this pathway based on mutant phenotypes. Mutant plants (pyd1, pyd2, and pyd3) have increased levels of uracil and decreased release of labeled CO2 from C14-labeled uracil [PMID 19413687]. Furthermore, pyd2 and pyd3 mutants cannot survive on uracil as their sole nitrogen source indicating that these two enzymes are required for uracil catabolism. pyd1 mutants can survive on uracil and have a higher fraction of labeled uracil metabolized than the other two mutants suggesting that another may catalyze the first reaction in the pathway or that an alternative route of uracil degradation that still includes the second and and third reactions shown in this pathway [PMID 19413687]. Transcripts of all three Arabidopsis genes associated with this pathway (PYD1, 2, and 3), are up-regulated by growth under low nitrogen conditions or in the presence of high levels of uracil [PMID 19413687]. Currently, very little is known about the sub-cellular compartmentation of this pathway. But, the finding that PYD1 localizes to the plastid, PYD2 to the secretory system, and PYD3 to the cytosol indicates that this degradation pathway may be associated with more than one organelle [PMID 19413687] and that various intermediates may need to be transported during the catabolic process.

Reaction steps:
1. uracil + NADPH + H+ => 5,6-dihydrouracil + NADP+ (EC 1.3.1.2; 1.3.1.2-RXN)
   no enzyme is linked to this step in the database
2. H2O + 5,6-dihydrouracil => H+ + 3-ureidopropanoate (EC 3.5.2.2; DIHYDROPYRIMIDINASE-RXN)
   enzyme: dihydropyrimidinase, encoded by SSPON.04G0003970-2P, SSPON.04G0003970-4D, SSPON.03G0040340-1C, SSPON.04G0003970-1A, SSPON.04G0003970-2B, SSPON.04G0003970-1P, SSPON.04G0003970-3C
3. 3-ureidopropanoate + H2O + 2 H+ => β-alanine + ammonium + CO2 (EC 3.5.1.6; BETA-UREIDOPROPIONASE-RXN)
   no enzyme is linked to this step in the database

Genes (7): SSPON.04G0003970-2P, SSPON.04G0003970-4D, SSPON.03G0040340-1C, SSPON.04G0003970-1A, SSPON.04G0003970-2B, SSPON.04G0003970-1P, SSPON.04G0003970-3C
